Organism: Arabidopsis thaliana
Source: MapMan bin assignment (Mercator4 X4, Ensembl Plants 39)

Genes assigned to this bin (2):
- AT4G02400 (U3 ribonucleoprotein (Utp) family protein)
- AT5G08600 (U3 ribonucleoprotein (Utp) family protein)

MapMan bin: Protein biosynthesis > cytosolic ribosome > small subunit (SSU) > SSU processome > UTP14 assembly factor
Identifier: 17.1.2.2.17
Parent bin: Protein biosynthesis > cytosolic ribosome > small subunit (SSU) > SSU processome
